One subsystem of EMBL GEMs Thiorhodospira sibirica ATCC 700588, a genome-scale metabolic model of Thiorhodospira sibirica ATCC 700588: 3 reactions and 2 genes.
The model file names no subsystems; reactions are grouped by the subsystem or pathway that their identifiers have in BiGG, VMH, KEGG or MetaCyc, so a group may be only a fragment of its pathway.

1. Hydroxyacylglutathione hydrolase, EC 3.1.2.6
   H2O + (R)-S-Lactoylglutathione => Reduced glutathione + H+ + D-Lactate  (cytosol)
   Genes: WP_006786864.1

2. Lacaldehyde reductase (R-propane-1,2-diol forming), EC 1.1.1.77
   H+ + D-Lactaldehyde + NADH <=> (R)-Propane-1,2-diol + NAD+  (cytosol)
   Genes: WP_006788381.1

3. Methylglyoxal synthase, EC 4.2.3.3
   Dihydroxyacetone phosphate => Methylglyoxal + Phosphate  (cytosol)
   Genes: none (spontaneous)

Subsystem: Methylglyoxal Metabolism